Secondary Metabolites: Leucine Biosynthesis (SMP0455039)

Organism: Prevotella pallens ATCC 700821
Category: Metabolite Pathway / Metabolic
Propagated by homology from SMP0000996

Description:
Leucine biosynthesis involves a five-step conversion process starting with a 3-methyl-2-oxovaleric acid interacting with acetyl-CoA and a water molecule through a 2-isopropylmalate synthase resulting in Coenzyme A, hydrogen Ion and 2-isopropylmalic acid. The latter compound reacts with isopropylmalate isomerase which dehydrates the compound resulting in a Isopropylmaleate. This compound reacts with water through a isopropylmalate isomerase resulting in 3-isopropylmalate. This compound interacts with a NAD-driven D-malate / 3-isopropylmalate dehydrogenase results in 2-isopropyl-3-oxosuccinate. This compound interacts spontaneously with hydrogen resulting in the release of carbon dioxide and ketoleucine. Ketoleucine interacts in a reversible reaction with L-glutamic acid through a branched-chain amino-acid aminotransferase resulting in Oxoglutaric acid and L-leucine. 2-isopropylmalate synthase and terminal transaminase TyrB can both be suppressed by leucine. 2-keto-isovalerate and tyrosine can both inhibit the TyrB, which lead to absence of IlvE activity. Without IlvE activity, 2-ketoisocaproate could not convert to leucine since branched-chain amino-acid aminotransferase (IlvE) is the only enzyme to facilitate the reaction.

Reactions among these elements:
1. 2-Isopropyl-3-oxosuccinate + Hydrogen Ion => Carbon dioxide + Ketoleucine

Proteins:
Uncharacterized protein; Aspartate--tRNA ligase; 3-oxoacyl-[acyl-carrier-protein] synthase 2

Genes in the diagram:
HMPREF9144_2442, HMPREF9144_1859, HMPREF9144_0479, aspS, fabF, ilvE, uvrB

Compounds and other labels in the diagram:
2-Isopropyl-3-oxosuccinate; 2-Isopropylmalic acid; 3-Isopropylmalate; 3-Methyl-2-oxovaleric acid; Acetyl-CoA; Carbon dioxide; Coenzyme A; Hydrogen Ion; Isopropylmaleate; Ketoleucine; L-Glutamic acid; L-Leucine; NAD; NADH; Oxoglutaric acid; Protein; Water